Glycerophospholipid metabolism in Macrococcoides goetzii
Subsystem of 1891097.9 (emmamglass/ProbioticsAndWomensHealth), a genome-scale metabolic model of Macrococcoides goetzii. It holds 18 reactions and 22 genes.
The model file names no subsystems; reactions are grouped by the subsystem or pathway that their identifiers have in BiGG, VMH, KEGG or MetaCyc, so a group may be only a fragment of its pathway.
Gene identifiers with a prefix, such as aym:YM304_37040, appear to be sequence matches in KEGG and can belong to other species.

1. L-2-Lysophosphatidylethanolamine aldehydohydrolase, EC 3.1.1.5
   L-1-Lysophosphatidylethanolamine + H2O <-> Carboxylic acid + H+ + Glycerophosphoethanolamine  (cytosol)
   Genes: aym:YM304_37040

2. 1-Acyl-sn-glycero-3-phosphoethanolamine aldehydohydrolase, EC 3.1.1.5
   L-2-Lysophosphatidylethanolamine + H2O <-> Carboxylic acid + H+ + Glycerophosphoethanolamine  (cytosol)
   Genes: aym:YM304_37040

3. 2-Lysophosphatidylcholine Acylhydrolase, EC 3.1.1.5
   2-Lysolecithin + H2O <-> Carboxylic acid + H+ + Glycerophosphocholine  (cytosol)
   Genes: aym:YM304_37040

4. Sn-Glycero-3-Phosphocholine Glycerophosphohydrolase, EC 3.1.4.2, 3.1.4.46
   Glycerophosphocholine + H2O -> Choline + H+ + Glycerol-3-phosphate  (cytosol)
   Genes: macr:BHM04_01940 or macr:BHM04_05735 or macr:BHM04_03200 or ocn:CUC15_16005 or bcf:bcf_13095 or sxy:BE24_02195

5. CDPdiacylglycerol:sn-glycerol-3-phosphate 3-phosphatidyltransferase, EC 2.7.8.5
   CDP-diacylglycerol + Glycerol-3-phosphate <-> CMP + Phosphatidylglycerophosphate + H+  (cytosol)
   Genes: macr:BHM04_04740 or sagq:EP23_06755

6. Phosphatidylglycerophosphate phosphohydrolase, EC 3.1.3.27
   H2O + Phosphatidylglycerophosphate <-> Phosphatidylglycerol + Phosphate  (cytosol)
   Genes: pit:PIN17_A0288

7. cardiolipin synthase, EC 2.7.8.-
   2 Phosphatidylglycerol <-> Cardiolipin + Glycerol  (cytosol)
   Genes: bon:A361_12315 or macr:BHM04_12230

8. Geranylgeranyl Diphosphate:Sn-Glyceryl Phosphate Geranylgeranyltransferase, EC 2.5.1.41
   Geranylgeranyl diphosphate + Glycerol-3-phosphate -> sn-3-O-(Geranylgeranyl)glycerol 1-phosphate + PPi + H+  (cytosol)
   Genes: ast:Asulf_00438

9. 1.1.1.8-RXN, EC 1.1.1.94
   NAD + Glycerol-3-phosphate <-> NADH + H+ + Glycerone-phosphate  (cytosol)
   Genes: macr:BHM04_03465

10. Glycerol-3-Phosphate Dehydrogenase (Nad(P)+)-(Nadp), EC 1.1.1.94
   NADP + Glycerol-3-phosphate <-> NADPH + H+ + Glycerone-phosphate  (cytosol)
   Genes: macr:BHM04_03465

11. RXN-6841, EC 1.1.5.3, 1.1.99.5
   FAD + Glycerol-3-phosphate <-> Glycerone-phosphate + FADH2  (cytosol)
   Genes: actz:CWT12_11080 or macr:BHM04_04585

12. CTP:sn-glycerol-3-phosphate cytidylyltransferase, EC 2.7.7.39
   CTP + Glycerol-3-phosphate <-> CDPglycerol + PPi  (cytosol)

13. Phosphatidylcholine phosphatidohydrolase, EC 3.1.4.4
   Lecithin + H2O <-> H+ + Choline + 1,2-diacyl-sn-glycerol 3-phosphate  (cytosol)
   Genes: brad:BF49_6978 or fsi:Flexsi_0525

14. CTP:phosphatidate cytidyltransferase, EC 2.7.7.41
   CTP + 1,2-diacyl-sn-glycerol 3-phosphate <-> PPi + CDP-diacylglycerol  (cytosol)
   Genes: macr:BHM04_04960 or sagq:EP23_06750

15. Phosphatidylethanolamine phosphatidohydrolase, EC 3.1.4.4
   H2O + Phosphatidylethanolamine <-> H+ + Aminoethanol + 1,2-diacyl-sn-glycerol 3-phosphate  (cytosol)
   Genes: brad:BF49_6978 or fsi:Flexsi_0525

16. 2-Acyl-sn-glycero-3-phosphocholine acylhydrolase, EC 3.1.1.5
   3-Lysolecithin + H2O <-> Fatty acid + H+ + Glycerophosphocholine  (cytosol)
   Genes: aym:YM304_37040

17. Glycerophosphodiester phosphodiesterase (Glycerophosphoethanolamine), EC 3.1.4.2, 3.1.4.46
   Glycerophosphoethanolamine + H2O -> Glycerol-3-phosphate + Aminoethanol + H+  (cytosol)
   Genes: macr:BHM04_01940 or macr:BHM04_05735 or macr:BHM04_03200 or ocn:CUC15_16005 or bcf:bcf_13095 or sxy:BE24_02195

18. Phsophatidyl-L-serine carboxy-lyase, EC 4.1.1.65
   ps_BS + H+ <-> Phosphatidylethanolamine + CO2  (cytosol)
   Genes: lbj:LBJ_1632 or lst:LSS_02669

Genes: macr:BHM04_01940, macr:BHM04_05735, macr:BHM04_03200, ocn:CUC15_16005, bcf:bcf_13095, sxy:BE24_02195, macr:BHM04_04740, sagq:EP23_06755, aym:YM304_37040, ast:Asulf_00438, pit:PIN17_A0288, bon:A361_12315, macr:BHM04_12230, lbj:LBJ_1632, lst:LSS_02669, macr:BHM04_04960, sagq:EP23_06750, macr:BHM04_03465, brad:BF49_6978, fsi:Flexsi_0525, actz:CWT12_11080, macr:BHM04_04585